Valine, leucine and isoleucine degradation - Trametes versicolor
KEGG pathway tvs00280
Organism: Trametes versicolor (Eukaryotes > Fungi > Basidiomycetes > Agaricomycetes)
Projected from a reference pathway through KEGG orthologs, so not all of it need apply to this organism.
Only part of this genome's gene assignments is listed here.
Class: Metabolism > Amino acid metabolism

Leucine degradation, leucine => acetoacetate + acetyl-CoA (module M00036, partly present)
Step 1: L-Leucine <=> 4-Methyl-2-oxopentanoate. L-Leucine + 2-Oxoglutarate <=> 4-Methyl-2-oxopentanoate + L-Glutamate (R01090, EC 2.6.1.42). Catalysed by branched-chain amino acid aminotransferase: TRAVEDRAFT_108904, TRAVEDRAFT_43162, TRAVEDRAFT_49516.
Step 2: 4-Methyl-2-oxopentanoate + Enzyme N6-(lipoyl)lysine => [Dihydrolipoyllysine-residue (2-methylpropanoyl)transferase] S-(3-methylbutanoyl)dihydrolipoyllysine. 4-Methyl-2-oxopentanoate + Thiamin diphosphate <=> 3-Methyl-1-hydroxybutyl-ThPP + CO2 (R07601, EC 1.2.4.4). Catalysed by 2-oxoisovalerate dehydrogenase E1 component subunit alpha: TRAVEDRAFT_75734. Then: 3-Methyl-1-hydroxybutyl-ThPP + Enzyme N6-(lipoyl)lysine <=> [Dihydrolipoyllysine-residue (2-methylpropanoyl)transferase] S-(3-methylbutanoyl)dihydrolipoyllysine + Thiamin diphosphate (R07602, EC 1.2.4.4). Catalysed by 2-oxoisovalerate dehydrogenase E1 component subunit alpha: TRAVEDRAFT_75734.
Step 3: [Dihydrolipoyllysine-residue (2-methylpropanoyl)transferase] S-(3-methylbutanoyl)dihydrolipoyllysine => 3-Methylbutanoyl-CoA + Enzyme N6-(dihydrolipoyl)lysine. 3-Methylbutanoyl-CoA + Enzyme N6-(dihydrolipoyl)lysine <=> CoA + [Dihydrolipoyllysine-residue (2-methylpropanoyl)transferase] S-(3-methylbutanoyl)dihydrolipoyllysine (R04097, EC 2.3.1.168). Catalysed by 2-oxoisovalerate dehydrogenase E2 component (dihydrolipoyl transacylase): TRAVEDRAFT_42538.
Step 4: Enzyme N6-(dihydrolipoyl)lysine => Enzyme N6-(lipoyl)lysine. Enzyme N6-(dihydrolipoyl)lysine + NAD+ <=> Enzyme N6-(lipoyl)lysine + NADH + H+ (R07618, EC 1.8.1.4). Catalysed by dihydrolipoyl dehydrogenase: TRAVEDRAFT_127790.
Step 5: From the product of step 3: 3-Methylbutanoyl-CoA => 3-Methylcrotonyl-CoA. 3-Methylbutanoyl-CoA + FAD <=> 3-Methylcrotonyl-CoA + FADH2 (R04095, EC 1.3.8.7). Catalysed by acyl-CoA dehydrogenase: TRAVEDRAFT_57215.
Step 6: 3-Methylcrotonyl-CoA => 3-Methylglutaconyl-CoA. ATP + 3-Methylcrotonyl-CoA + HCO3- <=> ADP + Orthophosphate + 3-Methylglutaconyl-CoA (R04138, EC 6.4.1.4). Catalysed by 3-methylcrotonyl-CoA carboxylase alpha subunit: TRAVEDRAFT_61659; 3-methylcrotonyl-CoA carboxylase beta subunit: TRAVEDRAFT_56981.
Step 7: 3-Methylglutaconyl-CoA <=> (S)-3-Hydroxy-3-methylglutaryl-CoA. (S)-3-Hydroxy-3-methylglutaryl-CoA <=> 3-Methylglutaconyl-CoA + H2O (R02085, EC 4.2.1.18). Catalysed by methylglutaconyl-CoA hydratase: TRAVEDRAFT_44310.
Step 8: (S)-3-Hydroxy-3-methylglutaryl-CoA => Acetoacetate. (S)-3-Hydroxy-3-methylglutaryl-CoA <=> Acetyl-CoA + Acetoacetate (R01360, EC 4.1.3.4). Catalysed by hydroxymethylglutaryl-CoA lyase: TRAVEDRAFT_40216.

Further reactions
  3-Methyl-2-oxobutanoic acid + Thiamin diphosphate => 2-Methyl-1-hydroxypropyl-ThPP. 3-Methyl-2-oxobutanoic acid + Thiamin diphosphate <=> 2-Methyl-1-hydroxypropyl-ThPP + CO2 (R07599, EC 1.2.4.4). Catalysed by 2-oxoisovalerate dehydrogenase E1 component subunit alpha: TRAVEDRAFT_75734.
  2-Methyl-1-hydroxypropyl-ThPP + Enzyme N6-(lipoyl)lysine <=> [Dihydrolipoyllysine-residue (2-methylpropanoyl)transferase] S-(2-methylpropanoyl)dihydrolipoyllysine + Thiamin diphosphate (R07600, EC 1.2.4.4). Catalysed by 2-oxoisovalerate dehydrogenase E1 component subunit alpha: TRAVEDRAFT_75734.
  (S)-3-Methyl-2-oxopentanoic acid + Thiamin diphosphate => 2-Methyl-1-hydroxybutyl-ThPP. (S)-3-Methyl-2-oxopentanoic acid + Thiamin diphosphate <=> 2-Methyl-1-hydroxybutyl-ThPP + CO2 (R07603, EC 1.2.4.4). Catalysed by 2-oxoisovalerate dehydrogenase E1 component subunit alpha: TRAVEDRAFT_75734.
  Enzyme N6-(lipoyl)lysine + 2-Methyl-1-hydroxybutyl-ThPP => [Dihydrolipoyllysine-residue (2-methylpropanoyl)transferase] S-(2-methylbutanoyl)dihydrolipoyllysine + Thiamin diphosphate. 2-Methyl-1-hydroxybutyl-ThPP + Enzyme N6-(lipoyl)lysine <=> [Dihydrolipoyllysine-residue (2-methylpropanoyl)transferase] S-(2-methylbutanoyl)dihydrolipoyllysine + Thiamin diphosphate (R07604, EC 1.2.4.4). Catalysed by 2-oxoisovalerate dehydrogenase E1 component subunit alpha: TRAVEDRAFT_75734.
  [Dihydrolipoyllysine-residue (2-methylpropanoyl)transferase] S-(2-methylbutanoyl)dihydrolipoyllysine => (S)-2-Methylbutanoyl-CoA + Enzyme N6-(dihydrolipoyl)lysine. (S)-2-Methylbutanoyl-CoA + Enzyme N6-(dihydrolipoyl)lysine <=> CoA + [Dihydrolipoyllysine-residue (2-methylpropanoyl)transferase] S-(2-methylbutanoyl)dihydrolipoyllysine (R03174, EC 2.3.1.168). Catalysed by 2-oxoisovalerate dehydrogenase E2 component (dihydrolipoyl transacylase): TRAVEDRAFT_42538.
  (S)-2-Methylbutanoyl-CoA => 2-Methylbut-2-enoyl-CoA. (S)-2-Methylbutanoyl-CoA + Acceptor <=> 2-Methylbut-2-enoyl-CoA + Reduced acceptor (R03172, EC 1.3.8.5, 1.3.8.7). Catalysed by acyl-CoA dehydrogenase: TRAVEDRAFT_57215; short-chain 2-methylacyl-CoA dehydrogenase: TRAVEDRAFT_144721.
  2-Methylbut-2-enoyl-CoA => (2S,3S)-3-Hydroxy-2-methylbutanoyl-CoA. (2S,3S)-3-Hydroxy-2-methylbutanoyl-CoA <=> 2-Methylbut-2-enoyl-CoA + H2O (R04204, EC 4.2.1.17). Catalysed by enoyl-CoA hydratase: TRAVEDRAFT_74886.
  2-Methylacetoacetyl-CoA => Propanoyl-CoA + Acetyl-CoA. Propanoyl-CoA + Acetyl-CoA <=> CoA + 2-Methylacetoacetyl-CoA (R00927, EC 2.3.1.16). Catalysed by acetyl-CoA acyltransferase 1: TRAVEDRAFT_158338, TRAVEDRAFT_159255, TRAVEDRAFT_58924.
  Acetyl-CoA <=> Acetoacetyl-CoA. 2 Acetyl-CoA <=> CoA + Acetoacetyl-CoA (R00238, EC 2.3.1.16, 2.3.1.9). Catalysed by acetyl-CoA C-acetyltransferase: TRAVEDRAFT_116179; acetyl-CoA acyltransferase 1: TRAVEDRAFT_158338, TRAVEDRAFT_159255, TRAVEDRAFT_58924.
  [Dihydrolipoyllysine-residue (2-methylpropanoyl)transferase] S-(2-methylpropanoyl)dihydrolipoyllysine => 2-Methylpropanoyl-CoA + Enzyme N6-(dihydrolipoyl)lysine. 2-Methylpropanoyl-CoA + Enzyme N6-(dihydrolipoyl)lysine <=> CoA + [Dihydrolipoyllysine-residue (2-methylpropanoyl)transferase] S-(2-methylpropanoyl)dihydrolipoyllysine (R02662, EC 2.3.1.168). Catalysed by 2-oxoisovalerate dehydrogenase E2 component (dihydrolipoyl transacylase): TRAVEDRAFT_42538.
  2-Methylpropanoyl-CoA => 2-Methylprop-2-enoyl-CoA. 2-Methylpropanoyl-CoA + Acceptor <=> 2-Methylprop-2-enoyl-CoA + Reduced acceptor (R02661, EC 1.3.8.5, 1.3.8.7). Catalysed by acyl-CoA dehydrogenase: TRAVEDRAFT_57215; short-chain 2-methylacyl-CoA dehydrogenase: TRAVEDRAFT_144721.
  2-Methylprop-2-enoyl-CoA => (S)-3-Hydroxyisobutyryl-CoA. 2-Methylprop-2-enoyl-CoA + H2O <=> (S)-3-Hydroxyisobutyryl-CoA (R04224, EC 4.2.1.17). Catalysed by enoyl-CoA hydratase: TRAVEDRAFT_74886.
  (S)-Methylmalonate semialdehyde => Methylmalonate. (S)-Methylmalonate semialdehyde + NAD+ + H2O <=> Methylmalonate + NADH + H+ (R03869, EC 1.2.1.3). Catalysed by aldehyde dehydrogenase (NAD+): TRAVEDRAFT_136228, TRAVEDRAFT_26150, TRAVEDRAFT_27280, TRAVEDRAFT_41006; aldehyde dehydrogenase family 7 member A1: TRAVEDRAFT_31575.
  3-Methylcrotonyl-CoA <=> 3-Hydroxyisovaleryl-CoA. 3-Hydroxyisovaleryl-CoA <=> 3-Methylcrotonyl-CoA + H2O (R04137, EC 4.2.1.17). Catalysed by enoyl-CoA hydratase: TRAVEDRAFT_74886.
  Acetoacetate => Acetoacetyl-CoA. ATP + Acetoacetate + CoA <=> AMP + Diphosphate + Acetoacetyl-CoA (R01357, EC 6.2.1.16). Catalysed by acetoacetyl-CoA synthetase: TRAVEDRAFT_57085.
  L-Valine <=> 3-Methyl-2-oxobutanoic acid. L-Valine + 2-Oxoglutarate <=> 3-Methyl-2-oxobutanoic acid + L-Glutamate (R01214, EC 2.6.1.42). Catalysed by branched-chain amino acid aminotransferase: TRAVEDRAFT_108904, TRAVEDRAFT_43162, TRAVEDRAFT_49516.
  L-Isoleucine <=> (S)-3-Methyl-2-oxopentanoic acid. L-Isoleucine + 2-Oxoglutarate <=> (S)-3-Methyl-2-oxopentanoic acid + L-Glutamate (R02199, EC 2.6.1.42). Catalysed by branched-chain amino acid aminotransferase: TRAVEDRAFT_108904, TRAVEDRAFT_43162, TRAVEDRAFT_49516.
